RNA polymerase in Rhodothermus marinus DSM 4252

Genome GCF_000024845.1 (Other_Bacteria); 7 of 16 orthologous groups present.

- RpoA, DNA-directed RNA polymerase, alpha subunit/40 kD subunit (COG0202): RMAR_RS04335 (WP_041806305.1, 327 aa)
- RpoB, DNA-directed RNA polymerase, beta subunit/140 kD subunit (COG0085): RMAR_RS05525 (WP_012843611.1, 1279 aa)
- RpoC, DNA-directed RNA polymerase, beta' subunit/160 kD subunit (COG0086): RMAR_RS05530 (WP_012843612.1, 1432 aa)
- RpoD, DNA-directed RNA polymerase, sigma subunit (sigma70/sigma32) (COG0568): RMAR_RS00725 (WP_012842663.1, 279 aa)
- RpoE, DNA-directed RNA polymerase specialized sigma subunit, sigma24 family (COG1595): RMAR_RS00025 (WP_012842525.1, 210 aa), RMAR_RS00260 (WP_012842569.1, 184 aa), RMAR_RS03290 (WP_012843167.1, 180 aa), RMAR_RS05335 (WP_012843579.1, 187 aa), RMAR_RS07395 (WP_012843981.1, 190 aa), RMAR_RS08035 (WP_012844110.1, 221 aa), RMAR_RS10335 (WP_012844567.1, 173 aa), RMAR_RS10720 (WP_012844639.1, 198 aa), RMAR_RS11105 (WP_012844715.1, 200 aa), RMAR_RS11670 (WP_012844827.1, 198 aa), RMAR_RS12130 (WP_012844917.1, 196 aa), RMAR_RS12650 (WP_012845017.1, 214 aa), RMAR_RS13095 (WP_041806738.1, 192 aa), RMAR_RS13155 (WP_041806429.1, 225 aa), RMAR_RS14860 (WP_081440062.1, 176 aa)
- RpoN, DNA-directed RNA polymerase specialized sigma subunit, sigma54 homolog (COG1508): RMAR_RS13285 (WP_012845136.1, 522 aa)
- FliA, DNA-directed RNA polymerase specialized sigma subunit (COG1191): RMAR_RS03790 (WP_012843267.1, 253 aa)
Not found in this genome: RpoE (COG3343), RpoEps (COG5503), RpoF (COG1460), RpoZ (COG1758), RPB5 (COG2012), RPB7 (COG1095), RPB9 (COG1594), RPB11 (COG1761), RPC10 (COG1996)
